Organism: Utricularia gibba
Source: MapMan bin assignment (PLAZA 5.0)

Genes assigned to this bin (3):
- unitig_0.g483
- unitig_744.g24112
- unitig_899.g15004

MapMan bin: External stimuli response > gravity > sensing and signalling > ubiquitin protein ligase (WAV3)
Identifier: 26.3.1.6
Parent bin: External stimuli response > gravity > sensing and signalling
